# beta-Alanine metabolism - Thermosipho melanesiensis
KEGG pathway tme00410
Organism: Thermosipho melanesiensis (Prokaryotes > Bacteria > Thermotogota > Thermosipho)
Genes are placed on KEGG's reference pathway by orthology. The organism may not use every step.
Class: Metabolism > Metabolism of other amino acids

[Reactions]
- Propanoyl-CoA <=> Propenoyl-CoA. Electron-transferring flavoprotein + Propanoyl-CoA <=> Reduced electron-transferring flavoprotein + Propenoyl-CoA (R04432, EC 1.3.8.1). Catalysed by butyryl-CoA dehydrogenase: Tmel_0656.
- beta-Alanine => Pantothenate. ATP + (R)-Pantoate + beta-Alanine <=> AMP + Diphosphate + Pantothenate (R02473, EC 6.3.2.1). Catalysed by pantoate--beta-alanine ligase: Tmel_1610.
- L-Aspartate => beta-Alanine. L-Aspartate <=> beta-Alanine + CO2 (R00489, EC 4.1.1.11). Catalysed by aspartate 1-decarboxylase: Tmel_0284.
- 5,6-Dihydrouracil <=> 3-Ureidopropionate. 5,6-Dihydrouracil + H2O <=> 3-Ureidopropionate (R02269, EC 3.5.2.2). Catalysed by dihydropyrimidinase: Tmel_0119.
- 3-Aminopropanal => beta-Alanine. 3-Aminopropanal + NAD+ + H2O <=> beta-Alanine + NADH + H+ (R00904, EC 1.2.1.3). Catalysed by aldehyde dehydrogenase (NAD+): Tmel_1830.
- 4-Aminobutyraldehyde => 4-Aminobutanoate. 4-Aminobutyraldehyde + NAD+ + H2O <=> 4-Aminobutanoate + NADH + H+ (R02549, EC 1.2.1.3). Catalysed by aldehyde dehydrogenase (NAD+): Tmel_1830.
